Organism: Capsella grandiflora
Source: PlantRegMap
Method: promoter scan with the factor's binding motif, no further support

Genes with the motif in their promoter (315):
Cagra.0003s0009 Cagra.0026s0008 Cagra.0026s0015 Cagra.0026s0016 Cagra.0050s0010 Cagra.0050s0011 Cagra.0050s0014 Cagra.0050s0073 Cagra.0050s0118 Cagra.0062s0020 Cagra.0080s0003 Cagra.0084s0035 Cagra.0084s0056 Cagra.0086s0048 Cagra.0104s0005 Cagra.0117s0001 Cagra.0133s0016 Cagra.0133s0077 Cagra.0133s0083 Cagra.0157s0008 Cagra.0202s0006 Cagra.0216s0047 Cagra.0239s0022 Cagra.0239s0056 Cagra.0239s0057
Cagra.0248s0002 Cagra.0248s0031 Cagra.0248s0128 Cagra.0248s0135 Cagra.0301s0042 Cagra.0301s0043 Cagra.0342s0043 Cagra.0402s0005 Cagra.0410s0003 Cagra.0418s0006 Cagra.0427s0001 Cagra.0430s0015 Cagra.0430s0021 Cagra.0434s0006 Cagra.0434s0070 Cagra.0448s0027 Cagra.0450s0031 Cagra.0483s0051 Cagra.0483s0092 Cagra.0484s0007 Cagra.0495s0046 Cagra.0534s0025 Cagra.0534s0039 Cagra.0558s0016 Cagra.0562s0002
Cagra.0562s0054 Cagra.0568s0115 Cagra.0568s0220 Cagra.0568s0241 Cagra.0578s0014 Cagra.0578s0025 Cagra.0605s0086 Cagra.0605s0111 Cagra.0629s0013 Cagra.0635s0012 Cagra.0645s0036 Cagra.0664s0003 Cagra.0666s0028 Cagra.0683s0005 Cagra.0686s0022 Cagra.0686s0071 Cagra.0686s0072 Cagra.0686s0089 Cagra.0690s0018 Cagra.0690s0052 Cagra.0716s0053 Cagra.0716s0054 Cagra.0716s0059 Cagra.0716s0086 Cagra.0736s0023
Cagra.0736s0026 Cagra.0751s0023 Cagra.0787s0007 Cagra.0796s0027 Cagra.0799s0031 Cagra.0808s0011 Cagra.0834s0027 Cagra.0860s0028 Cagra.0876s0008 Cagra.0891s0064 Cagra.0897s0031 Cagra.0906s0021 Cagra.0909s0015 Cagra.0914s0018 Cagra.0917s0035 Cagra.0946s0006 Cagra.0952s0003 Cagra.0982s0002 Cagra.0993s0087 Cagra.0993s0109 Cagra.0998s0002 Cagra.10000s0001 Cagra.1008s0004 Cagra.1036s0019 Cagra.10421s0003
Cagra.10427s0037 Cagra.1043s0026 Cagra.1062s0056 Cagra.1085s0037 Cagra.1085s0078 Cagra.1085s0085 Cagra.11305s0002 Cagra.1131s0024 Cagra.1183s0004 Cagra.1189s0017 Cagra.1189s0061 Cagra.1194s0005 Cagra.1194s0056 Cagra.12206s0013 Cagra.1225s0030 Cagra.1226s0041 Cagra.1226s0064 Cagra.1226s0086 Cagra.1232s0023 Cagra.12398s0007 Cagra.1261s0020 Cagra.1268s0012 Cagra.12696s0005 Cagra.12801s0001 Cagra.12879s0001
Cagra.13025s0012 Cagra.1310s0003 Cagra.1317s0008 Cagra.1317s0009 Cagra.1365s0029 Cagra.13763s0001 Cagra.1415s0014 Cagra.14397s0001 Cagra.15036s0043 Cagra.15036s0045 Cagra.1504s0001 Cagra.1504s0055 Cagra.1508s0045 Cagra.1508s0046 Cagra.1508s0064 Cagra.1508s0083 Cagra.1508s0141 Cagra.1511s0009 Cagra.1517s0018 Cagra.1517s0045 Cagra.15243s0003 Cagra.15243s0004 Cagra.1536s0001 Cagra.1562s0044 Cagra.1569s0009
Cagra.1626s0010 Cagra.1626s0028 Cagra.1629s0050 Cagra.1632s0034 Cagra.1642s0006 Cagra.1642s0012 Cagra.16435s0011 Cagra.1659s0015 Cagra.1670s0027 Cagra.1670s0028 Cagra.1671s0039 Cagra.1671s0102 Cagra.1671s0131 Cagra.1671s0150 Cagra.1671s0198 Cagra.1681s0002 Cagra.1681s0003 Cagra.1681s0026 Cagra.1681s0027 Cagra.1725s0088 Cagra.1725s0089 Cagra.1772s0024 Cagra.17816s0001 Cagra.1796s0006 Cagra.1822s0021
Cagra.1822s0072 Cagra.1838s0003 Cagra.1884s0017 Cagra.1961s0046 Cagra.1961s0047 Cagra.1961s0087 Cagra.1968s0095 Cagra.2007s0034 Cagra.2021s0002 Cagra.20943s0007 Cagra.21079s0002 Cagra.2117s0030 Cagra.2117s0032 Cagra.2179s0030 Cagra.2197s0035 Cagra.2235s0004 Cagra.2236s0026 Cagra.2238s0062 Cagra.2238s0081 Cagra.2252s0019 Cagra.2275s0001 Cagra.2281s0017 Cagra.2281s0030 Cagra.22847s0002 Cagra.22929s0001
Cagra.2337s0009 Cagra.2350s0044 Cagra.2350s0047 Cagra.2374s0068 Cagra.2383s0011 Cagra.2519s0019 Cagra.2524s0002 Cagra.25489s0004 Cagra.2552s0008 Cagra.2552s0023 Cagra.2622s0023 Cagra.26471s0001 Cagra.2774s0005 Cagra.2776s0018 Cagra.2776s0019 Cagra.2805s0002 Cagra.2826s0005 Cagra.2849s0002 Cagra.2897s0018 Cagra.2920s0003 Cagra.2969s0007 Cagra.2969s0013 Cagra.2991s0048 Cagra.2997s0002 Cagra.3005s0002
Cagra.3264s0003 Cagra.3344s0003 Cagra.3356s0018 Cagra.3364s0008 Cagra.3366s0009 Cagra.3388s0006 Cagra.3395s0001 Cagra.3418s0010 Cagra.3467s0020 Cagra.3501s0144 Cagra.3517s0026 Cagra.3782s0008 Cagra.3782s0026 Cagra.3823s0003 Cagra.3849s0001 Cagra.3888s0002 Cagra.3954s0001 Cagra.4003s0011 Cagra.4031s0050 Cagra.4063s0005 Cagra.4063s0006 Cagra.4082s0034 Cagra.4091s0014 Cagra.4091s0027 Cagra.4093s0026
Cagra.4214s0001 Cagra.4243s0011 Cagra.4268s0004 Cagra.4273s0005 Cagra.4290s0001 Cagra.4326s0013 Cagra.4395s0035 Cagra.4395s0068 Cagra.4395s0081 Cagra.4395s0086 Cagra.4395s0203 Cagra.4396s0030 Cagra.4396s0035 Cagra.4497s0004 Cagra.4622s0002 Cagra.4845s0010 Cagra.4909s0004 Cagra.4909s0005 Cagra.4909s0028 Cagra.4925s0001 Cagra.4960s0005 Cagra.5017s0008 Cagra.5118s0046 Cagra.5133s0006 Cagra.5249s0025
Cagra.5341s0002 Cagra.5414s0046 Cagra.5416s0004 Cagra.5416s0009 Cagra.5494s0011 Cagra.5641s0022 Cagra.5641s0041 Cagra.5647s0052 Cagra.5650s0008 Cagra.5742s0002 Cagra.5742s0020 Cagra.5802s0001 Cagra.5890s0001 Cagra.5954s0006 Cagra.5954s0020 Cagra.6049s0005 Cagra.6133s0003 Cagra.6333s0010 Cagra.6357s0004 Cagra.6357s0008 Cagra.6571s0002 Cagra.6692s0004 Cagra.6745s0008 Cagra.6845s0061 Cagra.6845s0068
Cagra.7048s0005 Cagra.7094s0022 Cagra.7102s0003 Cagra.7127s0004 Cagra.7242s0003 Cagra.7320s0003 Cagra.7393s0011 Cagra.7395s0001 Cagra.7526s0029 Cagra.7865s0020 Cagra.8085s0001 Cagra.8807s0003 Cagra.9017s0001 Cagra.9781s0002 Cagra.9781s0004

Regulon: Cagra.14142s0001 targets
